Citrate cycle (TCA cycle) in Roseburia lenta
Subsystem of 2763061.3 (emmamglass/ProbioticsAndWomensHealth), a genome-scale metabolic model of Roseburia lenta. It holds 6 reactions and 6 genes.
The model file names no subsystems; reactions are grouped by the subsystem or pathway that their identifiers have in BiGG, VMH, KEGG or MetaCyc, so a group may be only a fragment of its pathway.
Gene identifiers with a prefix, such as ere:EUBREC_0007, appear to be sequence matches in KEGG and can belong to other species.

- L-Malate <-> H2O + Fumarate in the cytosol. Fumarate Hydratase (EC 4.2.1.2), encoded by ere:EUBREC_0007 or rho:RHOM_00070.
- H2O + Acetyl-CoA + Oxaloacetate -> CoA + H+ + Citrate in the cytosol. Citrate Synthase (EC 2.3.3.1, 2.3.3.16, 2.3.3.3), encoded by bfi:CIY_14810.
- Citrate <-> H2O + cis-Aconitate in the cytosol. Aconitate Hydratase (EC 4.2.1.3, 4.2.1.4), encoded by hyf:DTO96_101282 or bfi:CIY_30960.
- cis-Aconitate + H2O <-> Isocitrate in the cytosol. Aconitate Hydratase, Cytoplasmic, Putative / Citrate Hydro-Lyase/Aconitase, Putative (EC 4.2.1.3), encoded by hyf:DTO96_101282 or bfi:CIY_30960.
- NADP + Isocitrate <-> NADPH + H+ + Oxalosuccinate in the cytosol. Isocitrate:Nadp+ Oxidoreductase (EC 1.1.1.42), encoded by rho:RHOM_07865.
- Oxalosuccinate + H+ -> CO2 + 2-Oxoglutarate in the cytosol. IDH (ambiguous) (EC 1.1.1.42, 4.1.1.-), encoded by rho:RHOM_07865.